Organism: Vanilla planifolia
Source: MapMan bin assignment (PLAZA 5.0)

Genes assigned to this bin (3):
- HPP92_011574
- HPP92_018639
- HPP92_027265

MapMan bin: Protein homeostasis > protein quality control > Hsp90 chaperone system > Hsp90-co-chaperone (P23)
Identifier: 19.1.6.2
Parent bin: Protein homeostasis > protein quality control > Hsp90 chaperone system
